Organism: Halopseudomonas xinjiangensis. Proteins placed by automatic annotation (unreviewed entries).

Sub-pathway: UDP-N-acetyl-alpha-D-glucosamine from N-acetyl-alpha-D-glucosamine 1-phosphate
Step 1 of 1: UDP-N-acetylglucosamine diphosphorylase (EC 2.7.7.23); glucosamine-1-phosphate N-acetyltransferase (EC 2.3.1.157). Genes: glmU (SAMN05216421_2943, A0A1H1XSZ6)
  N-acetyl-alpha-D-glucosamine 1-phosphate + UTP + H(+) = UDP-N-acetyl-alpha-D-glucosamine + diphosphate [RHEA:13509]
  alpha-D-glucosamine 1-phosphate + acetyl-CoA = N-acetyl-alpha-D-glucosamine 1-phosphate + CoA + H(+) [RHEA:13725]

Pathway: UDP-N-acetyl-alpha-D-glucosamine biosynthesis (nucleotide-sugar biosynthesis) in Halopseudomonas xinjiangensis.
